Leukotriene B4 biosynthesis in Drosophila grimshawi

Class: Lipid metabolism. Proteins placed by automatic annotation (unreviewed entries).

Member: leukotriene-A4 hydrolase (EC 3.3.2.6). Genes: Dgri\GH11524 (Dgri_GH11524, B4JB55)
  leukotriene A4 + H2O = leukotriene B4 [RHEA:22324]
